Inorganic Ion Transport and Metabolism in Ruegeria marina CGMCC 1 9108
Subsystem of EMBL GEMs Ruegeria marina CGMCC 1 9108, a genome-scale metabolic model of Ruegeria marina CGMCC 1 9108. It holds 30 reactions and 28 genes.
The model file names no subsystems; reactions are grouped by the subsystem or pathway that their identifiers have in BiGG, VMH, KEGG or MetaCyc, so a group may be only a fragment of its pathway.

- Arsenate + 2 Reduced glutathione => Arsenite + Oxidized glutathione + H2O in the cytosol. Arsenate reductase (EC 1.20.4.1), encoded by WP_093027643.1.
- Calcium [cytosol] + Sodium [periplasm] <=> Sodium [cytosol] + Calcium [periplasm]. Calcium / sodium antiporter (1:1), encoded by WP_093029183.1 or WP_093031625.1.
- H+ [cytosol] + 2 Chloride [periplasm] => 2 Chloride [cytosol] + H+ [periplasm]. Chloride transport out via proton antiport (2:1) (periplasm), encoded by WP_093030267.1.
- Co2+ [cytosol] + H+ [periplasm] => H+ [cytosol] + Co2+ [periplasm]. Cobalt (Co+2) transport out via proton antiport (periplasm), encoded by WP_093028549.1 or WP_093034172.1.
- 4 Cu+ + 4 H+ + O2 => 4 Cu2+ + 2 H2O in the periplasm. Cuprous Oxidase (Cu+1) (EC 1.16.3), encoded by WP_093033592.1 or WP_093033807.1.
- Cu2+ [periplasm] => Cu2+ [cytosol]. Copper transport in via permease (no H+), no gene assigned.
- ATP [cytosol] + Cu2+ [cytosol] + H2O [cytosol] => ADP [cytosol] + H+ [cytosol] + Phosphate [cytosol] + Cu2+ [periplasm]. Copper (Cu+2) ABC transporter (periplasm) (EC 3.6.3.4), encoded by WP_093036266.1.
- ATP [cytosol] + H2O [cytosol] + Fe-enterobactin [periplasm] => ADP [cytosol] + Fe-enterobactin [cytosol] + H+ [cytosol] + Phosphate [cytosol]. Fe-enterobactin transport via ABC system (periplasm) (EC 3.6.3.34), no gene assigned.
- 2 Fe-enterobactin + Reduced FMN => 2 Enterochelin + 2 Fe2+ + FMN + 2 H+ in the cytosol. Fe-enterobactin reduction (Fe(III)-unloading), no gene assigned.
- Fe2+ [cytosol] + H+ [periplasm] => H+ [cytosol] + Fe2+ [periplasm]. Iron (Fe+2) transport out via proton antiport (periplasm), encoded by WP_093028549.1.
- 4 Fe2+ + 4 H+ + O2 => 4 Fe3+ + 2 H2O in the periplasm. Ferroxidase (EC 1.16.3.1), encoded by WP_093033592.1 or WP_093033807.1.
- ATP [cytosol] + H2O [cytosol] + Fe3+ [periplasm] => ADP [cytosol] + Fe3+ [cytosol] + H+ [cytosol] + Phosphate [cytosol]. Iron (III) transport via ABC system (periplasm to cytoplasm) (EC 3.6.3.30), encoded by WP_093028254.1 and WP_093028258.1 and WP_093034033.1.
- Enterochelin [periplasm] + H+ [periplasm] => H+ [cytosol] + Enterochelin [extracellular space]. Enterochelin transport (secretion periplasm), encoded by WP_093030059.1.
- ATP [cytosol] + H2O [cytosol] + Magnesium [periplasm] => ADP [cytosol] + H+ [cytosol] + Magnesium [cytosol] + Phosphate [cytosol]. Magnesium (Mg+2) ABC transporter (ubtake, periplasm) (EC 3.6.3.2), encoded by WP_093026707.1 or WP_093031773.1.
- Mn2+ [cytosol] + H+ [periplasm] => H+ [cytosol] + Mn2+ [periplasm]. Manganese (Mn+2) transport out via proton antiport (periplasm), encoded by WP_093028549.1 or WP_093034172.1.
- ATP [cytosol] + H2O [cytosol] + Molybdate [periplasm] => ADP [cytosol] + H+ [cytosol] + Molybdate [cytosol] + Phosphate [cytosol]. Molybdate transport via ABC system (periplasm) (EC 3.6.3.29), encoded by WP_093035645.1 and WP_093035648.1 and WP_093035760.1.
- Sodium [cytosol] + H+ [periplasm] => H+ [cytosol] + Sodium [periplasm]. Sodium transport out via proton antiport (cytoplasm to periplasm), encoded by WP_093027091.1 or WP_093027544.1.
- Ammonium [periplasm] <=> Ammonium [cytosol]. Ammonia reversible transport (periplasm), encoded by WP_093026935.1 (can also be spontaneous).
- Nickel [cytosol] + H+ [periplasm] => H+ [cytosol] + Nickel [periplasm]. Nickle (Ni+2) transport out via proton antiport (periplasm), encoded by WP_093028549.1 or WP_093034172.1.
- O2 [periplasm] <=> O2 [cytosol]. O2 transport via diffusion (periplasm), spontaneous (no gene).
- ATP [cytosol] + H2O [cytosol] + Salmochelin-S4-Fe-III [periplasm] => ADP [cytosol] + H+ [cytosol] + Phosphate [cytosol] + Salmochelin-S4-Fe-III [cytosol]. Salmochelin S4 Fe III transport via ABC system periplasm, no gene assigned.
- Reduced FMN + 2 Salmochelin-S4-Fe-III => 2 Fe2+ + FMN + 2 H+ + 2 Salmochelin-S4 in the cytosol. Salmochelin S4 Fe III reduction Fe III unloading, no gene assigned.
- H+ [periplasm] + Salmochelin-S4 [periplasm] => H+ [cytosol] + Salmochelin-S4 [extracellular space]. Salmochelin S4 transport secretion periplasm, no gene assigned.
- ATP [cytosol] + H2O [cytosol] + Sulfate [periplasm] => ADP [cytosol] + H+ [cytosol] + Phosphate [cytosol] + Sulfate [cytosol]. Sulfate transport via ABC system (periplasm) (EC 3.6.3.25), encoded by WP_093035645.1 and WP_093035648.1 and WP_093035760.1.
- Cadmium [cytosol] + H+ [periplasm] => H+ [cytosol] + Cadmium [periplasm]. Cadmium (Cd+2) transport out via proton antiport (periplasm), encoded by WP_093028549.1 or WP_093034172.1.
- Cadmium [periplasm] => Cadmium [cytosol]. Cadmium (+2) transport in via permease (no H+), no gene assigned.
- H+ [periplasm] + Potassium [periplasm] => H+ [cytosol] + Potassium [cytosol]. Potassium transport in via proton symport (periplasm), encoded by WP_093026917.1 or WP_093037464.1 or (WP_093026915.1 and WP_093026917.1).
- Potassium [cytosol] + H+ [periplasm] => H+ [cytosol] + Potassium [periplasm]. Potassium transport out via proton antiport (periplasm), encoded by WP_093027091.1 or WP_093027544.1 or WP_093033967.1.
- Zinc [cytosol] + H+ [periplasm] => H+ [cytosol] + Zinc [periplasm]. Zinc (Zn+2) transport out via proton antiport (periplasm), encoded by WP_093028549.1 or WP_093034172.1.
- ATP [cytosol] + H2O [cytosol] + Zinc [periplasm] => ADP [cytosol] + H+ [cytosol] + Phosphate [cytosol] + Zinc [cytosol]. Zinc (Zn+2) transport via ABC system (periplasm) (EC 3.6.3.5), encoded by WP_093029909.1 and WP_093029911.1 and WP_093029915.1.

Genes: WP_093027643.1, WP_093029183.1, WP_093031625.1, WP_093028549.1, WP_093034172.1, WP_093030267.1, WP_093033592.1, WP_093033807.1, WP_093036266.1, WP_093028254.1, WP_093028258.1, WP_093034033.1, WP_093030059.1, WP_093026917.1, WP_093037464.1, WP_093026915.1, WP_093027091.1, WP_093027544.1, WP_093033967.1, WP_093026707.1, WP_093031773.1, WP_093035645.1, WP_093035648.1, WP_093035760.1, WP_093026935.1, WP_093029909.1, WP_093029911.1, WP_093029915.1